IMP biosynthesis via salvage pathway in Streptomyces lincolnensis

Class: Purine metabolism. Proteins placed by automatic annotation (unreviewed entries).

Sub-pathway: IMP from hypoxanthine
Step 1 of 1: hypoxanthine phosphoribosyltransferase (EC 2.4.2.8). Genes: SLINC_4757 (A0A1B1MEI8)
  IMP + diphosphate = hypoxanthine + 5-phospho-alpha-D-ribose 1-diphosphate [RHEA:17973]
  GMP + diphosphate = guanine + 5-phospho-alpha-D-ribose 1-diphosphate [RHEA:25424]
